Xylan degradation in Streptomyces acidicola

Class: Glycan degradation. Proteins placed by automatic annotation (unreviewed entries).

Other members. Genes: FPZ41_03175 (A0A5N8WLG4)
